Pathway: Mycolic acid biosynthesis - Acinetobacter lactucae
KEGG pathway alc00074
Organism: Acinetobacter lactucae (Prokaryotes > Bacteria > other Gammaproteobacteria > Acinetobacter)
Projected from a reference pathway through KEGG orthologs, so not all of it need apply to this organism.
Class: Metabolism > Lipid metabolism

Reactions
Acetyl-CoA => Malonyl-CoA. ATP + Acetyl-CoA + HCO3- <=> ADP + Orthophosphate + Malonyl-CoA (R00742, EC 6.4.1.2). Catalysed by acetyl-CoA/propionyl-CoA/long-chain acyl-CoA carboxylase, biotin carboxylase, biotin carboxyl carrier protein: OTEC02_12085.
Malonyl-CoA + Acyl-carrier protein => Malonyl-[acyl-carrier protein]. Malonyl-CoA + Acyl-carrier protein <=> CoA + Malonyl-[acyl-carrier protein] (R01626, EC 2.3.1.39). Catalysed by [acyl-carrier-protein] S-malonyltransferase: OTEC02_14850.
Very-long-chain acyl-CoA => Very-long-chain alpha-carboxyacyl-CoA. ATP + Very-long-chain acyl-CoA + HCO3- <=> ADP + Orthophosphate + Very-long-chain alpha-carboxyacyl-CoA (R13256, EC 6.4.1.-). Catalysed by acetyl-CoA/propionyl-CoA/long-chain acyl-CoA carboxylase, biotin carboxylase, biotin carboxyl carrier protein: OTEC02_12085.
Apo-[acyl-carrier protein] => Acyl-carrier protein. CoA + Apo-[acyl-carrier protein] <=> Adenosine 3',5'-bisphosphate + Acyl-carrier protein (R01625, EC 2.7.8.7). Catalysed by enterobactin synthetase component D / holo-[acyl-carrier protein] synthase: OTEC02_05405.

Other genes on the map
OTEC02_14840: acyl carrier protein [K02078]
OTEC02_16200: acyl carrier protein [K02078]
OTEC02_16205: acyl carrier protein [K02078]
